Organism: Durio zibethinus
Source: MapMan bin assignment (PLAZA 5.0)

Genes assigned to this bin (2):
- Duzib138G1374
- Duzib211G0223

MapMan bin: Cellular respiration > tricarboxylic acid cycle > fumarase
Identifier: 2.3.7
Parent bin: Cellular respiration > tricarboxylic acid cycle
